One subsystem of 16bestgem Fistulifera solaris, a genome-scale metabolic model of Fistulifera solaris: 7 reactions and 66 genes.

reaction | equation | compartment | EC | gene rule | PMID
ribonucleoside-diphosphate reductase beta chain | CDP + a reduced thioredoxin → dCDP + an oxidized thioredoxin + H2O | cytosol | - | (FisN_31Hh043 and FisN_31Lh043) or (FisN_2Lh247 and FisN_2Hh247) or (FisN_1Hh202 and FisN_1Lh202) or (FisN_26Hh058 and FisN_26Lh058) or (FisN_2Hh595 and FisN_2Lh595) or (FisN_2Lh595 and FisN_1Hh202 and FisN_1Lh202 and FisN_2Hh595) or (FisN_13Lh302 and FisN_13Hh302) | -
nucleoside-diphosphate kinase | ATP + dCDP → ADP + dCTP | cytosol | - | (FisN_38Lh022 and FisN_38Hh022) or (FisN_9Hh351 and FisN_9Lh351) or (FisN_1Hh336 and FisN_1Lh336) or (FisN_5Lh470 and FisN_5Hh470) or (FisN_1Hh202 and FisN_1Lh202) or (FisN_11Hh021 and FisN_11Lh021) or (FisN_22Hu103 and FisN_3Lu215) or (FisN_2Hh595 and FisN_2Lh595) or (FisN_6Hh065 and FisN_6Lh065) or (FisN_5Hu070) or (FisN_5Hh116 and FisN_5Lh116) or (FisN_11Hh021 and FisN_22Hu103 and FisN_3Lu215 and FisN_11Lh021) or (FisN_2Lh595 and FisN_1Hh202 and FisN_1Lh202 and FisN_2Hh595) or (FisN_1Hh100 and FisN_1Lh100) | -
dTMP kinase | ATP + dTMP → ADP + dTDP | cytosol | - | FisN_10Hh023 and FisN_10Lh023 | -
nucleoside-diphosphate kinase | ATP + dTDP → ADP + dTTP | cytosol | - | (FisN_2Lh595 and FisN_1Hh202 and FisN_1Lh202 and FisN_2Hh595) or (FisN_11Hh021 and FisN_22Hu103 and FisN_3Lu215 and FisN_11Lh021) or (FisN_38Lh022 and FisN_38Hh022) or (FisN_5Lh470 and FisN_5Hh470) or (FisN_11Hh021 and FisN_11Lh021) or (FisN_22Hu103 and FisN_3Lu215) or (FisN_1Hh202 and FisN_1Lh202) or (FisN_1Hh336 and FisN_1Lh336) or (FisN_9Hh351 and FisN_9Lh351) or (FisN_2Hh595 and FisN_2Lh595) or (FisN_6Hh065 and FisN_6Lh065) or (FisN_5Hu070) or (FisN_5Hh116 and FisN_5Lh116) or (FisN_1Hh100 and FisN_1Lh100) | -
ribonucleoside-diphosphate reductase beta chain | UDP + a reduced thioredoxin → dUDP + an oxidized thioredoxin + H2O | cytosol | - | (FisN_1Hh202 and FisN_1Lh202) or (FisN_31Hh043 and FisN_31Lh043) or (FisN_26Hh058 and FisN_26Lh058) or (FisN_2Hh595 and FisN_2Lh595) or (FisN_2Lh247 and FisN_2Hh247) or (FisN_2Lh595 and FisN_1Hh202 and FisN_1Lh202 and FisN_2Hh595) or (FisN_13Lh302 and FisN_13Hh302) | -
nucleoside-diphosphate kinase | ATP + dUDP → ADP + dUTP | cytosol | - | (FisN_1Hh336 and FisN_1Lh336) or (FisN_5Lh470 and FisN_5Hh470) or (FisN_22Hu103 and FisN_3Lu215) or (FisN_1Hh202 and FisN_1Lh202) or (FisN_38Lh022 and FisN_38Hh022) or (FisN_9Hh351 and FisN_9Lh351) or (FisN_2Hh595 and FisN_2Lh595) or (FisN_11Hh021 and FisN_11Lh021) or (FisN_6Hh065 and FisN_6Lh065) or (FisN_5Hu070) or (FisN_5Hh116 and FisN_5Lh116) or (FisN_11Hh021 and FisN_22Hu103 and FisN_3Lu215 and FisN_11Lh021) or (FisN_2Lh595 and FisN_1Hh202 and FisN_1Lh202 and FisN_2Hh595) | -
dUTP pyrophosphatase | dUTP + H2O → H+ + dUMP + diphosphate | cytosol | - | (FisN_24Lh172 and FisN_24Hh172) or (FisN_5Lh008 and FisN_5Hh008) or (FisN_2Lh527 and FisN_2Hh527) or (FisN_12Lh346 and FisN_12Hh346) or (FisN_1Lh207 and FisN_25Lh183 and FisN_23Lh029 and FisN_1Hh207 and FisN_25Hh183 and FisN_23Hh029) or (FisN_1Hh414 and FisN_1Lh414) or (FisN_23Hh121 and FisN_23Lh121) or (FisN_11Hh180 and FisN_11Lh180) or (FisN_23Hh029 and FisN_23Lh029) or (FisN_2Lh187 and FisN_2Hh187) or (FisN_22Hh262 and FisN_22Lh262) or (FisN_19Hh255 and FisN_19Lh255) or (FisN_29Lu103) or (FisN_25Lh183 and FisN_25Hh183) or (FisN_39Lh015 and FisN_39Hh015) or (FisN_6Lh304 and FisN_6Hh304) or (FisN_21Hh079 and FisN_21Lh079) | -

Genes: FisN_31Hh043, FisN_31Lh043, FisN_2Lh247, FisN_2Hh247, FisN_1Hh202, FisN_1Lh202, FisN_26Hh058, FisN_26Lh058, FisN_2Hh595, FisN_2Lh595, FisN_13Lh302, FisN_13Hh302, FisN_38Lh022, FisN_38Hh022, FisN_9Hh351, FisN_9Lh351, FisN_1Hh336, FisN_1Lh336, FisN_5Lh470, FisN_5Hh470, FisN_11Hh021, FisN_11Lh021, FisN_22Hu103, FisN_3Lu215, FisN_6Hh065, FisN_6Lh065, FisN_5Hu070, FisN_5Hh116, FisN_5Lh116, FisN_1Hh100, FisN_1Lh100, FisN_10Hh023, FisN_10Lh023, FisN_24Lh172, FisN_24Hh172, FisN_5Lh008, FisN_5Hh008, FisN_2Lh527, FisN_2Hh527, FisN_12Lh346, FisN_12Hh346, FisN_1Lh207, FisN_25Lh183, FisN_23Lh029, FisN_1Hh207, FisN_25Hh183, FisN_23Hh029, FisN_1Hh414, FisN_1Lh414, FisN_23Hh121, FisN_23Lh121, FisN_11Hh180, FisN_11Lh180, FisN_2Lh187, FisN_2Hh187, FisN_22Hh262, FisN_22Lh262, FisN_19Hh255, FisN_19Lh255, FisN_29Lu103, FisN_39Lh015, FisN_39Hh015, FisN_6Lh304, FisN_6Hh304, FisN_21Hh079, FisN_21Lh079

Subsystem: pyrimidine deoxyribonucleotides de novo biosynthesis III